AGORA2 Eggerthellaceae bacterium AT8: Glycine, serine, alanine, and threonine metabolism
Organism: Eggerthellaceae bacterium AT8
11 reactions and 12 genes.

1. aspartate kinase, irreversible
   L-aspartate + ATP → 4-Phospho-L-aspartate + ADP  (cytosol)
   Genes: BN3270_RS08845

2. aspartate-semialdehyde dehydrogenase, EC 1.2.1.11
   L-Aspartate 4-semialdehyde + NADP+ + phosphate ⇌ 4-Phospho-L-aspartate + H+ + NADPH  (cytosol)
   Genes: BN3270_RS08840

3. homoserine dehydrogenase (NADH), EC 1.1.1.3
   L-homoserine + NAD+ ⇌ L-Aspartate 4-semialdehyde + H+ + NADH  (cytosol)
   Genes: BN3270_RS01905

4. homoserine dehydrogenase (NADPH), EC 1.1.1.3
   L-homoserine + NADP+ ⇌ L-Aspartate 4-semialdehyde + H+ + NADPH  (cytosol)
   Genes: BN3270_RS01905

5. homoserine kinase, EC 2.7.1.39
   ATP + L-homoserine → ADP + H+ + O-phosphonato-L-homoserine(2-)  (cytosol)
   Genes: BN3270_RS03315

6. Threonine Synthase, EC 4.2.3.1
   H2O + O-phosphonato-L-homoserine(2-) → phosphate + L-threonine  (cytosol)
   Genes: BN3270_RS04195

7. L-Threonine Deaminase, EC 4.3.1.19
   L-threonine → 2-Oxobutanoate + Ammonium  (cytosol)
   Genes: BN3270_RS06245

8. 3-Phospho-D-glycerateNAD+ 2-oxidoreductase, EC 1.1.1.95
   3-Phospho-D-glycerate + NAD+ ⇌ 3-phosphonatooxypyruvate(3-) + H+ + NADH  (cytosol)
   Genes: BN3270_RS07510 or BN3270_RS02680 or BN3270_RS03885

9. Phosphoserine Transaminase, EC 2.6.1.52
   3-phosphonatooxypyruvate(3-) + L-glutamate → 2-Oxoglutarate + O-Phospho-L-serine  (cytosol)
   Genes: BN3270_RS07620

10. Phosphoserine Phosphatase (L-Serine), EC 3.1.3.3
   H2O + O-Phospho-L-serine → phosphate + L-serine  (cytosol)
   Genes: BN3270_RS07385

11. Glycine Hydroxymethyltransferase, Reversible, EC 2.1.2.1
   L-serine + 5,6,7,8-Tetrahydrofolate ⇌ Glycine + H2O + 5,10-Methylenetetrahydrofolate  (cytosol)
   Genes: BN3270_RS00740